Organism: Vanilla planifolia
Source: MapMan bin assignment (PLAZA 5.0)

Genes assigned to this bin (2):
- HPP92_003545
- HPP92_008214

MapMan bin: Chromatin organisation > nucleosome remodeling > ISWI chromatin remodeling complexes > ISWI-CRA complex > component FHA
Identifier: 12.4.2.3.3
Parent bin: Chromatin organisation > nucleosome remodeling > ISWI chromatin remodeling complexes > ISWI-CRA complex
